Carbohydrate-active enzymes of one genome, by CAZy family (locus or protein name [GenBank protein]).
Glycoside Hydrolases (GH) in 41 proteins; GlycosylTransferases (GT) in 54 proteins; Carbohydrate Esterases (CE) in 5 proteins; Carbohydrate-Binding Modules (CBM) in 4 proteins

GH1 (2): MWT96_01940 [UPH41952.1]; MWT96_23675 [UPH41420.1]
GH3 (2): MWT96_15850 [UPH39986.1]; MWT96_07115 [UPH42910.1]
GH5 (4): MWT96_05515 [UPH42608.1]; MWT96_13025 [UPH43999.1]; MWT96_06980 [UPH42886.1]; MWT96_17215 [UPH40246.1]
GH13 (3): MWT96_03420 [UPH42227.1]; MWT96_22020 [UPH41122.1]; MWT96_23385 (TreY) [UPH41366.1]
GH15 (2): MWT96_09180 (OtsB) [UPH43297.1]; MWT96_22340 [UPH41177.1]
GH19 (1): MWT96_00830 [UPH41756.1]
GH25 (2): MWT96_12995 [UPH39449.1]; MWT96_20190 [UPH40791.1]
GH26 (1): MWT96_09610 [UPH43377.1]
GH43 (1): MWT96_05700 [UPH42645.1]
GH57 (1): MWT96_21220 [UPH44090.1]
GH63 (1): MWT96_12990 [UPH39448.1]
GH65 (2): MWT96_01385 [UPH41857.1]; MWT96_00380 [UPH41672.1]
GH76 (1): MWT96_16480 [UPH40105.1]
GH183 (3): MWT96_12840 [UPH39419.1]; MWT96_15935 [UPH40001.1]; MWT96_21860 [UPH41094.1]
GHnc (11): MWT96_20120 [UPH40778.1]; MWT96_17425 [UPH40285.1]; MWT96_05385 [UPH42584.1]; MWT96_25490 [UPH44259.1]; MWT96_07575 [UPH42995.1]; MWT96_05080 [UPH42534.1]; MWT96_06320 [UPH42763.1]; MWT96_05920 [UPH42689.1]; MWT96_24420 [UPH41559.1]; MWT96_06325 [UPH42764.1]; MWT96_06030 [UPH43921.1]
GHnc+CBM50 (1): MWT96_02305 [UPH42022.1]
GT1 (1): MWT96_02460 [UPH42048.1]
GT2 (17): MWT96_13505 [UPH39540.1]; MWT96_24060 [UPH41493.1]; MWT96_11185 [UPH43653.1]; MWT96_18300 (MftF) [UPH40442.1]; MWT96_11475 [UPH43703.1]; MWT96_09600 [UPH43375.1]; MWT96_11485 [UPH43705.1]; MWT96_08490 [UPH43163.1]; MWT96_11775 [UPH43753.1]; MWT96_13020 [UPH39453.1]; MWT96_19550 [UPH40678.1]; MWT96_16070 [UPH40027.1]; MWT96_23115 [UPH41314.1]; MWT96_07640 [UPH43008.1]; MWT96_24065 [UPH41494.1]; MWT96_11500 [UPH43707.1]; MWT96_24035 [UPH41488.1]
GT4 (8): MWT96_23015 [UPH41297.1]; MWT96_15805 [UPH39978.1]; MWT96_17415 (MshA) [UPH40283.1]; MWT96_24050 [UPH41491.1]; MWT96_05120 (GlgA) [UPH42540.1]; MWT96_21215 [UPH40984.1]; MWT96_01875 [UPH41946.1]; MWT96_23630 [UPH41412.1]
GT9 (2): MWT96_24260 [UPH41529.1]; MWT96_24030 [UPH41487.1]
GT20 (2): MWT96_07615 [UPH43003.1]; MWT96_08635 [UPH43190.1]
GT26 (1): MWT96_16065 [UPH40026.1]
GT28 (1): MWT96_23195 [UPH44122.1]
GT35 (1): MWT96_03415 (GlgP) [UPH42226.1]
GT39 (1): MWT96_06370 [UPH42773.1]
GT51 (3): MWT96_13080 [UPH39461.1]; MWT96_13175 [UPH44006.1]; MWT96_13105 [UPH39466.1]
GT53 (3): MWT96_11705 [UPH43740.1]; MWT96_03635 [UPH42262.1]; MWT96_11710 [UPH43741.1]
GT81 (1): MWT96_05145 [UPH42544.1]
GT85 (1): MWT96_11615 [UPH43984.1]
GT87 (3): MWT96_05345 [UPH42576.1]; MWT96_23065 [UPH41306.1]; MWT96_16805 [UPH40167.1]
GT89 (1): MWT96_11760 [UPH43985.1]
GT94 (1): MWT96_16045 [UPH40022.1]
GT119 (4): MWT96_23190 (FtsW) [UPH41329.1]; MWT96_10965 (FtsW) [UPH43612.1]; MWT96_12565 [UPH39367.1]; MWT96_06865 [UPH42866.1]
GTnc (3): MWT96_24055 [UPH41492.1]; MWT96_23640 [UPH41414.1]; MWT96_01400 [UPH41859.1]
CE1 (3): MWT96_01850 [UPH41942.1]; MWT96_07890 [UPH43058.1]; MWT96_11755 [UPH43750.1]
CE14 (2): MWT96_05900 (McA) [UPH42685.1]; MWT96_05315 (MshB) [UPH42571.1]
CBM48+GH13 (3): MWT96_23375 (TreZ) [UPH41364.1]; MWT96_23390 (GlgX) [UPH41367.1]; MWT96_03425 (GlgB) [UPH42228.1]

This is Prescottella equi PAM2287.